Pathway: Pyruvate metabolism - Methanoplanus endosymbiosus
KEGG pathway mend00620
Organism: Methanoplanus endosymbiosus (Prokaryotes > Archaea > Methanobacteriota > Methanoplanus)
Derived from the reference map by orthology, which does not show that the pathway is active here.
Class: Metabolism > Carbohydrate metabolism

CAM (Crassulacean acid metabolism), dark (module M00168, complete in this genome)
1. Phosphoenolpyruvate + CO2 => Oxaloacetate. Orthophosphate + Oxaloacetate <=> H2O + Phosphoenolpyruvate + CO2 (R00345, EC 4.1.1.31). Catalysed by phosphoenolpyruvate carboxylase: ppcA (L6E24_04950).
2. Oxaloacetate <=> (S)-Malate. (S)-Malate + NAD+ <=> Oxaloacetate + NADH + H+ (R00342, EC 1.1.1.37). Catalysed by malate dehydrogenase: L6E24_07250.

Further reactions
- Pyruvate <=> Acetyl-CoA. 2 Reduced ferredoxin + Acetyl-CoA + CO2 + 2 H+ <=> 2 Oxidized ferredoxin + Pyruvate + CoA (R01196, EC 1.2.7.1, 1.2.7.11). Catalysed by pyruvate ferredoxin oxidoreductase alpha subunit: porA (L6E24_05860), porA (L6E24_08510); pyruvate ferredoxin oxidoreductase beta subunit: L6E24_05855, L6E24_08505; pyruvate ferredoxin oxidoreductase delta subunit: L6E24_05870, L6E24_08515; pyruvate ferredoxin oxidoreductase gamma subunit: L6E24_05865, L6E24_08520; 2-oxoglutarate/2-oxoacid ferredoxin oxidoreductase subunit alpha: L6E24_10430; 2-oxoglutarate/2-oxoacid ferredoxin oxidoreductase subunit beta: L6E24_01375, L6E24_10425.
- Pyruvate <=> Phosphoenolpyruvate. ATP + Pyruvate + H2O <=> AMP + Phosphoenolpyruvate + Orthophosphate (R00199, EC 2.7.9.2). Catalysed by pyruvate, water dikinase: ppsA (L6E24_06465).
- Acetate <=> Acetyl adenylate. ATP + Acetate <=> Diphosphate + Acetyl adenylate (R00316, EC 6.2.1.1). Catalysed by acetyl-CoA synthetase: acs (L6E24_00405), acs (L6E24_08740), L6E24_12240, L6E24_12250.
- Acetyl adenylate <=> Acetyl-CoA. Acetyl adenylate + CoA <=> AMP + Acetyl-CoA (R00236, EC 6.2.1.1). Catalysed by acetyl-CoA synthetase: acs, L6E24_12240, L6E24_12250.
- Acetyl-CoA => Acetoacetyl-CoA. 2 Acetyl-CoA <=> CoA + Acetoacetyl-CoA (R00238, EC 2.3.1.9). Catalysed by acetyl-CoA C-acetyltransferase: L6E24_05775.
- Acetyl-CoA => (R)-2-Hydroxybutane-1,2,4-tricarboxylate. Acetyl-CoA + H2O + 2-Oxoglutarate <=> (R)-2-Hydroxybutane-1,2,4-tricarboxylate + CoA (R00271, EC 2.3.3.14). Catalysed by methanogen homocitrate synthase: L6E24_09230.
- Pyruvate => Oxaloacetate. ATP + Pyruvate + HCO3- <=> ADP + Orthophosphate + Oxaloacetate (R00344, EC 6.4.1.1). Catalysed by pyruvate carboxylase subunit A: L6E24_02190; pyruvate carboxylase subunit B: L6E24_02185.
- Acetyl-CoA => alpha-Isopropylmalate. alpha-Isopropylmalate + CoA <=> Acetyl-CoA + 3-Methyl-2-oxobutanoic acid + H2O (R01213, EC 2.3.3.13). Catalysed by 2-isopropylmalate synthase: L6E24_06975.
- (S)-Malate <=> Fumarate. (S)-Malate <=> Fumarate + H2O (R01082, EC 4.2.1.2). Catalysed by fumarate hydratase subunit alpha: L6E24_10445; fumarate hydratase subunit beta: L6E24_10440.

Compounds on the reference map, across all species
Pyruvate; Acetyl-CoA; Acetate; Oxaloacetate; Succinate; Formate; Thiamin diphosphate; Phosphoenolpyruvate; Malonyl-CoA; Acetaldehyde; Fumarate; (S)-Malate; (S)-Lactate; Acetyl phosphate; (R)-Lactate; Acetoacetyl-CoA; (S)-Lactaldehyde; Ethanol; Methylglyoxal; (R)-Lactaldehyde; (R)-2-Hydroxybutane-1,2,4-tricarboxylate; (R)-2-Ethylmalate; alpha-Isopropylmalate; Acetylenedicarboxylate; (R)-S-Lactoylglutathione; 2-Hydroxyethylenedicarboxylate; 2-(alpha-Hydroxyethyl)thiamine diphosphate; Acetyl adenylate; 2-Propylmalate; Enzyme N6-(lipoyl)lysine; Enzyme N6-(dihydrolipoyl)lysine; [Dihydrolipoyllysine-residue acetyltransferase] S-acetyldihydrolipoyllysine

Modules complete in this genome
- CAM (Crassulacean acid metabolism), dark (M00168)
- Pyruvate oxidation, pyruvate => acetyl-CoA (M00307)

Related pathways
- Glycolysis / Gluconeogenesis; Citrate cycle (TCA cycle); Alanine, aspartate and glutamate metabolism; Glycine, serine and threonine metabolism; Valine, leucine and isoleucine biosynthesis; Lysine biosynthesis; Glyoxylate and dicarboxylate metabolism; Propanoate metabolism; Butanoate metabolism; Nicotinate and nicotinamide metabolism
